LOC104820594 targets
Tarenaya hassleriana, PlantRegMap

Product: dof zinc finger protein DOF1.5-like
Method: promoter motif matches that lie in conserved elements or pass the FunTFBS conservation filter

Targets with a functional binding site (FunTFBS) (93):
LOC104816084, LOC104803870, LOC104821290, LOC104804801, LOC104810318, LOC104822957, LOC104820177, LOC104821294, LOC104821014, LOC104806464, LOC104826785, LOC104819855, LOC104814142, LOC104800832, LOC104822435, LOC104802776, LOC104815278, LOC104808968, TRNAI-AAU, LOC104808356, LOC104819779, LOC104827378, LOC104819616, LOC104824219, LOC104800733,
LOC104804185, LOC104822234, LOC104806706, LOC104816790, LOC104802941, LOC104827544, LOC104815091, LOC104802633, LOC104822877, LOC104817720, LOC104811875, LOC104809848, LOC104803550, LOC104819293, LOC104807182, LOC104816870, LOC104810299, LOC104824312, LOC104815024, LOC104812212, LOC104801187, LOC104819651, LOC104808465, LOC104808786, LOC104814972,
LOC104817539, LOC104799434, LOC104826263, LOC104799684, LOC104816884, LOC104825199, LOC104824239, LOC104808534, LOC104815900, LOC104805658, LOC104806945, LOC104813022, LOC104800741, LOC104818848, LOC104804022, LOC104827659, LOC104814350, LOC104811958, LOC104805110, LOC104813737, LOC104806915, LOC104821341, LOC104810126, LOC104803040, LOC104817707,
LOC104800809, LOC104823838, LOC104813237, LOC104798501, LOC104800121, LOC104824309, LOC104815008, LOC104817540, LOC104801922, LOC104810841, LOC104813789, LOC104802328, LOC104802090, LOC104811877, LOC104820419, LOC104819337, LOC104824903, LOC104825334

Targets with a motif in a conserved element (226):
LOC104798365, LOC104798460, LOC104798541, LOC104798633, LOC104799268, LOC104799332, LOC104799490, LOC104799514, LOC104799622, LOC104799835, LOC104799931, LOC104800247, LOC104800323, LOC104801001, LOC104801050, LOC104801053, LOC104801165, LOC104801319, LOC104801320, LOC104801386, LOC104801462, LOC104801477, LOC104801480, LOC104801546, LOC104801798,
LOC104802010, LOC104802018, LOC104802062, LOC104802104, LOC104802196, LOC104802291, LOC104802422, LOC104802470, LOC104802503, LOC104802530, LOC104802910, LOC104803041, LOC104803051, LOC104803215, LOC104803475, LOC104803497, LOC104803564, LOC104803631, LOC104803715, LOC104803787, LOC104803876, LOC104803899, LOC104803997, LOC104804009, LOC104804042,
LOC104804048, LOC104804186, LOC104804242, LOC104804243, LOC104804248, LOC104804626, LOC104804692, LOC104805100, LOC104805102, LOC104805283, LOC104805472, LOC104805492, LOC104805525, LOC104805788, LOC104805819, LOC104805958, LOC104805986, LOC104806069, LOC104806309, LOC104806359, LOC104806377, LOC104806537, LOC104806674, LOC104806679, LOC104807004,
LOC104807424, LOC104807617, LOC104807640, LOC104807671, LOC104808352, LOC104808507, LOC104808647, LOC104808853, LOC104808894, LOC104808974, LOC104809067, LOC104809074, LOC104809362, LOC104809372, LOC104809375, LOC104809503, LOC104809585, LOC104809662, LOC104809703, LOC104809867, LOC104810076, LOC104810094, LOC104810096, LOC104810097, LOC104810429,
LOC104810761, LOC104810925, LOC104810998, LOC104811012, LOC104811283, LOC104811711, LOC104811712, LOC104811750, LOC104811758, LOC104811784, LOC104811871, LOC104811941, LOC104812033, LOC104812041, LOC104812261, LOC104812556, LOC104812615, LOC104812697, LOC104812782, LOC104812856, LOC104813203, LOC104813286, LOC104813329, LOC104813335, LOC104813365,
LOC104813384, LOC104813764, LOC104813830, LOC104814367, LOC104814462, LOC104814506, LOC104814530, LOC104814586, LOC104814648, LOC104815440, LOC104815473, LOC104815496, LOC104815510, LOC104815690, LOC104815766, LOC104815932, LOC104816060, LOC104816105, LOC104816203, LOC104816382, LOC104816398, LOC104816543, LOC104816552, LOC104816748, LOC104816791,
LOC104816908, LOC104816944, LOC104816995, LOC104817551, LOC104817581, LOC104817612, LOC104817653, LOC104817682, LOC104817684, LOC104817730, LOC104817932, LOC104817933, LOC104817934, LOC104818016, LOC104818156, LOC104818245, LOC104818454, LOC104818468, LOC104818953, LOC104818957, LOC104819049, LOC104819085, LOC104819188, LOC104819283, LOC104819410,
LOC104819477, LOC104819744, LOC104819849, LOC104819881, LOC104819996, LOC104820041, LOC104820646, LOC104820660, LOC104820847, LOC104820848, LOC104820986, LOC104821029, LOC104821628, LOC104821821, LOC104822161, LOC104822328, LOC104822344, LOC104822354, LOC104822361, LOC104822441, LOC104822519, LOC104822766, LOC104822891, LOC104823125, LOC104823278,
LOC104823422, LOC104823564, LOC104823922, LOC104824001, LOC104824102, LOC104824270, LOC104824816, LOC104824920, LOC104825388, LOC104825517, LOC104825528, LOC104825621, LOC104825648, LOC104825808, LOC104825910, LOC104826108, LOC104826484, LOC104826560, LOC104826811, LOC104826893, LOC104826939, LOC104826989, LOC104827228, LOC104827257, LOC104827460,
LOC104827731
